Organism: Xenopus tropicalis

Inferred computationally, by protein orthology, from the curated human pathway; names of forms and residue numbers follow that pathway's proteins.

Steps (the source gives no order):

1. Binding of newly synthesized MHC class I heavy chain (HC) with calnexin
Inputs: monoglucosylated MHC class I HC + Chaperones calnexin/BiP
Outputs: monoglucosylated MHC class I HC:Calnexin/BiP
Compartment: lumenal side of endoplasmic reticulum membrane
Where:
  monoglucosylated MHC class I HC = complex of (Glc)1 (GlcNAc)2 (Man)9, Class I MHC heavy chain (MHC HC)
  (Glc)1 (GlcNAc)2 (Man)9 = N-{alpha-Glc-(1->3)-alpha-Man-(1->2)-alpha-Man-(1->2)-alpha-Man-(1->3)-[alpha-Man-(1->2)-alpha-Man-(1->3)-[alpha-Man-(1->2)-alpha-Man-(1->6)]-alpha-Man-(1->6)]-beta-Man-(1->4)-beta-GlcNAc-(1->4)-beta-GlcNAc}-L-Asn residue
  Class I MHC heavy chain (MHC HC) = any of Homologues of HLA class I histocompatibility antigen, A-3 alpha chain precursor, Homologues of HLA class I histocompatibility antigen, Cw-7 alpha chain precursor, Homologues of HLA class I histocompatibility antigen, E alpha chain precursor, Homologues of HLA class I histocompatibility antigen, alpha chain F precursor, Homologues of HLA class I histocompatibility antigen, alpha chain G precursor, Homologues of class I MHC B7
  Homologues of HLA class I histocompatibility antigen, A-3 alpha chain precursor = any of mhc1-uba13.5(25-365), mhc1-uda(25-365), mhc1-uea(25-365), mhc1-uba15(25-365), mr1l(25-365), LOC100490728(25-365)
  Homologues of HLA class I histocompatibility antigen, Cw-7 alpha chain precursor = any of mhc1-uba13.5(25-366), mhc1-uda(25-366), mhc1-uea(25-366), mhc1-uba15(25-366), mr1l(25-366), LOC100490728(25-366)
  Homologues of HLA class I histocompatibility antigen, E alpha chain precursor = any of mhc1-uba13.5(22-358), mhc1-uda(22-358), mhc1-uea(22-358), mhc1-uba15(22-358), mr1l(22-358), LOC100490728(22-358)
  Homologues of HLA class I histocompatibility antigen, alpha chain F precursor = any of mhc1-uba13.5(22-346), mhc1-uda(22-346), mhc1-uea(22-346), mhc1-uba15(22-346), mr1l(22-346), LOC100490728(22-346)
  Homologues of HLA class I histocompatibility antigen, alpha chain G precursor = any of mhc1-uba13.5(25-338), mhc1-uda(25-338), mhc1-uea(25-338), mhc1-uba15(25-338), mr1l(25-338), LOC100490728(25-338)
  Homologues of class I MHC B7 = any of mhc1-uba13.5(25-362), mhc1-uda(25-362), mhc1-uea(25-362), mhc1-uba15(25-362), mr1l(25-362), LOC100490728(25-362)
  Chaperones calnexin/BiP = any of CANX, HSPA5
  monoglucosylated MHC class I HC:Calnexin/BiP = complex of monoglucosylated MHC class I HC, Chaperones calnexin/BiP
PMID: 7642652, 9605141, 11470776, 11514579, 7876241, 12495737, 11160214, 10777614

2. Trimming of peptides in ER
Inputs: oligopeptide fragment
Outputs: L-amino acid + oligopeptide
Compartment: endoplasmic reticulum lumen
Enzyme or catalyst: ERAP1, endopeptidase activity
Where:
  oligopeptide fragment = oligopeptide
  L-amino acid = L-alpha-amino acid zwitterion
PMID: 12436109, 12436110, 17088086

Participating genes (9): A0A6I8RP42, A0A803JBZ8, LOC100490728, canx, erap1, hspa5, mhc1-uba13.5, mhc1-uda, mr1l

Pathway: Antigen Presentation: Folding, assembly and peptide loading of class I MHC
Reactome R-XTR-983170

Parent pathway: Class I MHC mediated antigen processing & presentation

PMID: 15224092, 12495737, 18926908, 18641646, 19178136